MapMan bin: Coenzyme metabolism > iron-sulfur cluster assembly machinery > plastidial SUF system > transfer phase > redox-dependent regulator (BolA2)
Species: Marchantia polymorpha
Database: MapMan bin assignment (PLAZA 5.0)
Identifier: 7.11.1.2.6
Parent bin: Coenzyme metabolism > iron-sulfur cluster assembly machinery > plastidial SUF system > transfer phase

Genes assigned to this bin (1):
- Mapoly0023s0156
